DTDP-L-rhamnose biosynthesis in Porphyromonas macacae

Class: Carbohydrate biosynthesis. Proteins placed by automatic annotation (unreviewed entries).

Member: dTDP-4-dehydrorhamnose 3,5-epimerase (EC 5.1.3.13). Genes: HQ47_06365 (A0A0A2E8E1)
  dTDP-4-dehydro-6-deoxy-alpha-D-glucose = dTDP-4-dehydro-beta-L-rhamnose [RHEA:16969]
Member: dTDP-4-dehydrorhamnose reductase (EC 1.1.1.133). Genes: HQ47_09285 (A0A0A2E5P9)
  dTDP-beta-L-rhamnose + NADP(+) = dTDP-4-dehydro-beta-L-rhamnose + NADPH + H(+) [RHEA:21796]
